S-adenosylmethioninamine biosynthesis in Aphanomyces invadans

Class: Amine and polyamine biosynthesis. Proteins placed by automatic annotation (unreviewed entries).

Sub-pathway: S-adenosylmethioninamine from S-adenosyl-L-methionine
Step 1 of 1: adenosylmethionine decarboxylase (EC 4.1.1.50). Genes: DYB32_007735 (A0A024TG05)
  S-adenosyl-L-methionine + H(+) = S-adenosyl 3-(methylsulfanyl)propylamine + CO2 [RHEA:15981]
